Organism: Exilibacterium tricleocarpae. Proteins placed by automatic annotation (unreviewed entries).

Sub-pathway: 5-aminolevulinate from L-glutamyl-tRNA(Glu)
Step 1 of 2: glutamyl-tRNA reductase (EC 1.2.1.70). Genes: hemA (FKG94_04550, A0A545U5W2)
  (S)-4-amino-5-oxopentanoate + tRNA(Glu) + NADP(+) = L-glutamyl-tRNA(Glu) + NADPH + H(+) [RHEA:12344]
Step 2 of 2: glutamate-1-semialdehyde 2,1-aminomutase (EC 5.4.3.8). Genes: hemL (FKG94_18845, A0A545T3C5)
  (S)-4-amino-5-oxopentanoate = 5-aminolevulinate [RHEA:14265]

Sub-pathway: coproporphyrinogen-III from 5-aminolevulinate
Step 1 of 4: porphobilinogen synthase (EC 4.2.1.24). Genes: hemB (FKG94_13540, A0A545TLK0)
  2 5-aminolevulinate = porphobilinogen + 2 H2O + H(+) [RHEA:24064]
Step 2 of 4: hydroxymethylbilane synthase (EC 2.5.1.61). Genes: hemC (FKG94_20835, A0A545T0N1)
  4 porphobilinogen + H2O = hydroxymethylbilane + 4 NH4(+) [RHEA:13185]
Step 3 of 4: uroporphyrinogen-III synthase (EC 4.2.1.75). Genes: FKG94_20840 (A0A545T0P5)
  hydroxymethylbilane = uroporphyrinogen III + H2O [RHEA:18965]
Step 4 of 4: uroporphyrinogen decarboxylase (EC 4.1.1.37). Genes: hemE (FKG94_18315, A0A545T5Y5)
  uroporphyrinogen III + 4 H(+) = coproporphyrinogen III + 4 CO2 [RHEA:19865]

Sub-pathway: protoporphyrinogen-IX from coproporphyrinogen-III (AdoMet route)
Step 1 of 1: coproporphyrinogen dehydrogenase (EC 1.3.98.3). Genes: hemN (FKG94_01985, A0A545U857)
  coproporphyrinogen III + 2 S-adenosyl-L-methionine = protoporphyrinogen IX + 2 5'-deoxyadenosine + 2 L-methionine + 2 CO2 [RHEA:15425]

Sub-pathway: protoporphyrinogen-IX from coproporphyrinogen-III (O2 route)
Step 1 of 1: coproporphyrinogen oxidase (EC 1.3.3.3). Genes: hemF (FKG94_20385, A0A545T0E8)
  coproporphyrinogen III + O2 + 2 H(+) = protoporphyrinogen IX + 2 CO2 + 2 H2O [RHEA:18257]

Sub-pathway: protoporphyrin-IX from protoporphyrinogen-IX
Step 1 of 1. Genes: hemJ (FKG94_18830, A0A545T3C8)
  protoporphyrinogen IX + 3 A = protoporphyrin IX + 3 AH2 [RHEA:62000]

Pathway: protoporphyrin-IX biosynthesis (porphyrin-containing compound metabolism) in Exilibacterium tricleocarpae.
